Organism: Sus scrofa

Receptors in cell-cell communication lists:
1. SSTR1: listed by ConnectomeDB2025; inferred from the human pair; PMID 1346068
2. SSTR2 (Somatostatin receptor type 2): listed by ConnectomeDB2025; inferred from the human pair; PMID 1346068, 7988476, 8702767, 9652348
3. SSTR3: listed by ConnectomeDB2025; inferred from the human pair; PMID 1337145, 7988476, 8097479
4. SSTR5: listed by ConnectomeDB2025; inferred from the human pair; PMID 7908405, 7988476, 9652348

Ligand: SST
Protein name: Somatostatin